GABA shunt in Chlorella ohadii
Subsystem of Chlorella Ohadii GEM (fayazsoleymani/c_ohadii_GEM), a genome-scale metabolic model of Chlorella ohadii. It holds 3 reactions and 4 genes.
The model file names no subsystems; reactions are grouped by the subsystem or pathway that their identifiers have in BiGG, VMH, KEGG or MetaCyc, so a group may be only a fragment of its pathway.

reaction | equation | compartment | EC | gene rule | PMID
SUCCINATE-SEMIALDEHYDE-DEHYDROGENASE-RXN: succinate semialdehyde dehydrogenase;succinate semialdehyde dehydrogenase (NAD+);succinate-semialdehyde dehydrogenase (NAD+) | succinate semialdehyde [chloroplast] + H2O [chloroplast] + NAD+ [chloroplast] + 1.47843e-05 prot_KAI7838657.1 [0] => 2 H+ [chloroplast] + NADH [chloroplast] + succinate [chloroplast] | several | 1.2.1.24 | KAI7841059.1 | -
arm_GLUTDECARBOX-RXN: glutamate decarboxylase;glutamate decarboxylase B;glutamate decarboxylase A | H+ [cytoplasm] + L-glutamate [cytoplasm] => pmet_GLUTDECARBOX-RXN [0] | several | 4.1.1.15 | KAI7839398.1 or KAI7843098.1 | -
GABATRANSAM-RXN: 4-aminobutyrate transaminase;gamma-aminobutyrate transaminase;4-aminobutyrate aminotransferase | 2-oxoglutarate [mitochondrion] + GABA [mitochondrion] + 7.63583e-05 prot_KAI7844818.1 [0] => L-glutamate [mitochondrion] + succinate semialdehyde [mitochondrion] | several | 2.6.1.19 | KAI7841462.1 | - Closed in the default model.